Organism: Pseudarcicella hirudinis. Proteins placed by automatic annotation (unreviewed entries).

Member: glucose-6-phosphate isomerase (EC 5.3.1.9). Genes: pgi (SAMN04515674_11148, A0A1I5W8P1)
  alpha-D-glucose 6-phosphate = beta-D-fructose 6-phosphate [RHEA:11816]
Member: triose-phosphate isomerase (EC 5.3.1.1). Genes: tpiA (SAMN04515674_11459, A0A1I5XCA8)
  D-glyceraldehyde 3-phosphate = dihydroxyacetone phosphate [RHEA:18585]
Member: phosphoenolpyruvate carboxykinase (ATP) (EC 4.1.1.49). Genes: pckA (SAMN04515674_11658, A0A1I5XZ48)
  oxaloacetate + ATP = phosphoenolpyruvate + ADP + CO2 [RHEA:18617]

Pathway: gluconeogenesis (carbohydrate biosynthesis) in Pseudarcicella hirudinis.
